Lysine degradation - Kingella potus
KEGG pathway kpot00310
Organism: Kingella potus (Prokaryotes > Bacteria > Betaproteobacteria > Kingella)
Projected from a reference pathway through KEGG orthologs, so not all of it need apply to this organism.
Class: Metabolism > Amino acid metabolism

## Reactions
* L-Lysine <=> D-Lysine (R00460, EC 5.1.1.10). Catalysed by amino-acid racemase: LVJ84_07160.
* Enzyme N6-(dihydrolipoyl)lysine => Enzyme N6-(lipoyl)lysine. Enzyme N6-(dihydrolipoyl)lysine + NAD+ <=> Enzyme N6-(lipoyl)lysine + NADH + H+ (R07618, EC 1.8.1.4). Catalysed by dihydrolipoyl dehydrogenase: lpdA (LVJ84_05900), LVJ84_12170.
